Organism: Cutibacterium acnes KPA171202, genome GCF_000008345.1 (Actinomycetota); 17 of 20 orthologous groups of one pathway present.

- PurF, Glutamine phosphoribosylpyrophosphate amidotransferase (COG0034; EC 2.4.2.14): PPA_RS09915 (WP_002515373.1, 495 aa)
- PurD, Phosphoribosylamine-glycine ligase (COG0151; EC 6.3.4.13): PPA_RS10025 (WP_002530675.1, 439 aa)
- PurN, Folate-dependent phosphoribosylglycinamide formyltransferase (COG0299; EC 2.1.2.2): PPA_RS08830 (WP_002515979.1, 207 aa)
- PurU, Formyltetrahydrofolate hydrolase (COG0788; EC 3.5.1.10): PPA_RS08785 (WP_002516034.1, 283 aa)
- PurL1, Phosphoribosylformylglycinamidine (FGAM) synthase, synthetase domain (COG0046; EC 6.3.5.3): PPA_RS09950 (WP_002526377.1, 750 aa)
- PurL2, Phosphoribosylformylglycinamidine (FGAM) synthase, glutamine amidotransferase domain (COG0047; EC 6.3.5.3): PPA_RS09995 (WP_002514428.1, 224 aa)
- PurS, Phosphoribosylformylglycinamidine (FGAM) synthase, PurS subunit (COG1828; EC 6.3.5.3): PPA_RS10000 (WP_011183960.1, 421 aa)
- PurM, Phosphoribosylaminoimidazole (AIR) synthetase (COG0150; EC 6.3.3.1): PPA_RS09910 (WP_002515370.1, 355 aa)
- PurK, Phosphoribosylaminoimidazole carboxylase (NCAIR synthetase) (COG0026; EC 6.3.4.18): PPA_RS08610 (WP_002531235.1, 390 aa)
- PurE, Phosphoribosylcarboxyaminoimidazole (NCAIR) mutase (COG0041; EC 5.4.99.18): PPA_RS08605 (WP_002514701.1, 196 aa)
- PurC, Phosphoribosylaminoimidazole-succinocarboxamide (SAICAR) synthase (COG0152; EC 6.3.2.6): PPA_RS10000 (WP_011183960.1, 421 aa)
- PurB, Adenylosuccinate lyase (COG0015; EC 4.3.2.2): PPA_RS08430 (WP_002514665.1, 85 aa), PPA_RS10020 (WP_002514433.1, 477 aa)
- PurH, Phosphoribosylaminoimidazolecarboxamide formyltransferase (AICAR transformylase) (COG0138; EC 2.1.2.3): PPA_RS08825 (WP_002516039.1, 516 aa)
- PurA, Adenylosuccinate synthase (COG0104; EC 6.3.4.4): PPA_RS10030 (WP_002530676.1, 432 aa)
- GuaB, IMP dehydrogenase/GMP reductase (COG0516; EC 1.1.1.205): PPA_RS03625 (WP_002518330.1, 493 aa), PPA_RS08925 (WP_002514772.1, 367 aa), PPA_RS08930 (WP_002522101.1, 504 aa)
- GuaA1, GMP synthase, glutamine amidotransferase domain (COG0518; EC 6.3.5.2): PPA_RS08905 (WP_002531260.1, 517 aa), PPA_RS11030 (WP_002516304.1, 237 aa)
- GuaA2, GMP synthase, PP-ATPase domain/subunit (COG0519; EC 6.3.5.2): PPA_RS08905 (WP_002531260.1, 517 aa)
Not found in this genome: PurT (COG0027), PurP (COG1759), PurO (COG3363)

Pathway or system: Purine biosynthesis.
